Tetrahydrofolate interconversion in Niabella ginsenosidivorans

Class: One-carbon metabolism. Proteins placed by automatic annotation (unreviewed entries).

Member: glycine hydroxymethyltransferase (EC 2.1.2.1). Genes: glyA (A8C56_16345, A0A1A9I6J3)
  (6R)-5,10-methylene-5,6,7,8-tetrahydrofolate + glycine + H2O = (6S)-5,6,7,8-tetrahydrofolate + L-serine [RHEA:15481]
Member: methylenetetrahydrofolate reductase (NADH) (EC 1.5.1.54); methylenetetrahydrofolate reductase [NAD(P)H] (EC 1.5.1.20). Genes: A8C56_21900 (A0A1A9I988)
  (6S)-5-methyl-5,6,7,8-tetrahydrofolate + NAD(+) = (6R)-5,10-methylene-5,6,7,8-tetrahydrofolate + NADH + H(+) [RHEA:19821]
Member: methylenetetrahydrofolate dehydrogenase (NADP(+)) (EC 1.5.1.5); methenyltetrahydrofolate cyclohydrolase (EC 3.5.4.9). Genes: folD (A8C56_15525, A0A1A9I3D7)
  (6R)-5,10-methylene-5,6,7,8-tetrahydrofolate + NADP(+) = (6R)-5,10-methenyltetrahydrofolate + NADPH [RHEA:22812]
  (6R)-5,10-methenyltetrahydrofolate + H2O = (6R)-10-formyltetrahydrofolate + H(+) [RHEA:23700]
